Organism: Caldicellulosiruptor changbaiensis. Proteins placed by automatic annotation (unreviewed entries).

Sub-pathway: IMP from hypoxanthine
Step 1 of 1: hypoxanthine phosphoribosyltransferase (EC 2.4.2.8). Genes: hpt (ELD05_03010, A0A3T0D432)
  GMP + diphosphate = guanine + 5-phospho-alpha-D-ribose 1-diphosphate [RHEA:25424]
  IMP + diphosphate = hypoxanthine + 5-phospho-alpha-D-ribose 1-diphosphate [RHEA:17973]

Pathway: IMP biosynthesis via salvage pathway (purine metabolism) in Caldicellulosiruptor changbaiensis.
